ABC transporters - Paenibacillus protaetiae
KEGG pathway pprt02010
Organism: Paenibacillus protaetiae (Prokaryotes > Bacteria > Bacilli > Paenibacillus)
Projected from a reference pathway through KEGG orthologs, so not all of it need apply to this organism.
Class: Environmental Information Processing > Membrane transport

## Interactions and regulation (reference wiring, genes placed by orthology)
  Sulfate/Thiosulfate is linked to the complex of cysW/ET464_10245 [cysW] + cysT (relation type not given).
  Orthophosphate is linked to the complex of pstB/ET464_09330 [pstB] + pstC + ET464_09345 [pstS] (relation type not given).
  L-Glutamine is linked to the complex of ET464_13060 [glnQ] + ET464_13065 [glnP] + ET464_13070 [glnH] (relation type not given).
  Orthophosphoric monoester is linked to the complex of phnC/ET464_06010 [phnC] + phnE/ET464_11470 [phnE] + ET464_11480 [phnD]/ET464_17780 [phnD] (relation type not given).
  4-Amino-5-hydroxymethyl-2-methylpyrimidine/N-Formyl-4-amino-5-aminomethyl-2-methylpyrimidine is linked to the complex of ET464_11580 [thiZ] + ET464_11585 [thiX] + ET464_11590 [thiY] (relation type not given).
  Spermidine/Putrescine is linked to the complex of ET464_12975 [potA] + ET464_12970 [potB] + ET464_12965 [potC] + ET464_12960 [potD] (relation type not given).
  Fe3+ is linked to the complex of ET464_01645 [afuC]/ET464_15305 [afuC]/ET464_15410 [afuC] + ET464_15300 [afuB]/ET464_15405 [afuB]/ET464_01640 [afuB] + ET464_15295 [afuA]/ET464_15400 [afuA]/ET464_01635 [afuA] (relation type not given).
  Molybdate is linked to the complex of modB + modA (relation type not given).
  L-Cystine is linked to the complex of ET464_04630 [tcyC] + ET464_04635 [tcyB] (relation type not given).
  L-Cystine is linked to the complex of ET464_13025 [tcyN] + ET464_13030 [tcyM] + ET464_13040 [tcyK] (relation type not given).
  L-Arginine/L-Lysine/L-Histidine is linked to the complex of ET464_14265 [artQ] + ET464_14270 [artR] (relation type not given).
  Maltose/Maltodextrin is linked to ugpC (relation type not given).
  Betaine/Choline/L-Proline is linked to the complex of ET464_11150 [opuA] + ET464_11155 [opuBD]/ET464_11165 [opuBD] + ET464_11160 [opuC] (relation type not given).
  Galactose oligosaccharide/Cyclomaltodextrin/Maltodextrin is linked to ugpC (relation type not given).
  Melibiose/Raffinose/Isomaltotriose is linked to the complex of ugpC + ET464_12685 [msmG] group (ET464_12685 [msmG], ET464_17745 [msmG], ET464_17860 [msmG], ET464_18015 [msmG], ET464_18190 [msmG], ET464_18755 [msmG], ET464_01390 [msmG]) + ET464_12690 [msmF] group (ET464_12690 [msmF], ET464_17740 [msmF], ET464_17855 [msmF], ET464_18010 [msmF], ET464_18185 [msmF], ET464_18750 [msmF], ET464_18805 [msmF], ET464_01385 [msmF]) + ET464_09435 [msmE] group (ET464_09435 [msmE], ET464_12695 [msmE], ET464_17735 [msmE], ET464_17850 [msmE], ET464_18020 [msmE], ET464_18180 [msmE], ET464_18745 [msmE], ET464_01380 [msmE]) (relation type not given).
  Mannitol/D-Sorbitol is linked to ugpC (relation type not given).
  D-Methionine is linked to the complex of ET464_11875 [metN] + ET464_11870 [metI] + ET464_11865 [metQ] (relation type not given).
  Sucrose/Maltose/alpha,alpha-Trehalose is linked to ugpC (relation type not given).
  Aldotetraouronic acid is linked to the complex of ET464_04745 [lplC] group (ET464_04745 [lplC], ET464_09010 [lplC], ET464_09765 [lplC], ET464_10655 [lplC], ET464_11795 [lplC], ET464_12125 [lplC], ET464_12150 [lplC], ET464_12280 [lplC], ET464_15560 [lplC], ET464_17640 [lplC], ET464_17660 [lplC], ET464_18245 [lplC], ET464_01665 [lplC]) + ET464_04740 [lplB] group (ET464_04740 [lplB], ET464_09015 [lplB], ET464_09770 [lplB], ET464_10660 [lplB], ET464_11800 [lplB], ET464_12130 [lplB], ET464_12155 [lplB], ET464_12285 [lplB], ET464_15555 [lplB], ET464_17635 [lplB], ET464_17655 [lplB], ET464_18240 [lplB], ET464_00260 [lplB], ET464_01570 [lplB], ET464_01670 [lplB]) + ET464_04735 [lplA] group (ET464_04735 [lplA], ET464_09005 [lplA], ET464_09760 [lplA], ET464_10650 [lplA], ET464_11750 [lplA], ET464_11790 [lplA], ET464_12110 [lplA], ET464_12135 [lplA], ET464_12145 [lplA], ET464_12290 [lplA], ET464_15550 [lplA], ET464_18235 [lplA], ET464_00270 [lplA], ET464_01565 [lplA], ET464_01660 [lplA], ET464_17630 [lplA], ET464_17665 [lplA]) (relation type not given).
  Oligopeptide is linked to the complex of ET464_16255 [oppF] + ET464_16250 [oppD] + ET464_16245 [oppC] + ET464_16240 [oppB] + ET464_16235 [oppA] (relation type not given).
  N-Acetyl-D-glucosamine is linked to the complex of ET464_00295 [ngcG] + ET464_00300 [ngcF] + ET464_00305 [ngcE] (relation type not given).
  Cellobiose is linked to the complex of ugpC + ET464_17545 [cebG] + ET464_17540 [cebF] + ET464_17535 [cebE] (relation type not given).
  alpha-1,5-L-Arabinobiose/alpha-1,5-L-Arabinotriose/alpha-1,5-L-Arabinotetraose is linked to ugpC (relation type not given).
  Chitobiose is linked to ugpC (relation type not given).
  D-Glucose/D-Mannose is linked to ugpC (relation type not given).
  Adenosine/Inosine/Uridine is linked to the complex of ET464_04270 [bmpA]/ET464_14555 [bmpA] + ET464_14540 [nupC] + ET464_04275 [nupA]/ET464_14550 [nupA] + ET464_14545 [nupB] (relation type not given).
  Zinc cation is linked to the complex of ET464_07475 [znuC] + ET464_04705 [znuB] + ET464_04710 [znuA]/ET464_07480 [znuA] (relation type not given).
  Methyl beta-D-galactoside is linked to the complex of ET464_14715 [mglA] + mglC + mglB (relation type not given).
  AI-2/D-Ribose/D-Xylose is linked to ET464_14725 [rbsB]/ET464_00335 [rbsB] (relation type not given).
  Biotin is linked to ET464_04020 [bioY] (relation type not given).
  Biotin is linked to the complex of ET464_11130 [ecfT]/ET464_11725 [ecfT] + ET464_04025 [ecfA1] + ET464_04020 [bioY] (relation type not given).
  sn-Glycerol 3-phosphate is linked to the complex of ET464_10520 [ugpE]/ET464_13280 [ugpE] + ET464_13285 [ugpA]/ET464_10515 [ugpA] + ET464_13270 [ugpB]/ET464_10525 [ugpB] (relation type not given).

## Genes
  ET464_10235: sulfate ABC transporter substrate-binding protein [K23163]
  ET464_19525: sulfate ABC transporter substrate-binding protein [K23163]
  cysT (ET464_10250): sulfate ABC transporter permease subunit CysT [K02046]
  cysT (ET464_19530): sulfate ABC transporter permease subunit CysT [K02046]
  ET464_10245: sulfate ABC transporter permease subunit [K02047]
  cysW (ET464_19535): sulfate ABC transporter permease subunit CysW [K02047]
  ET464_11590: ABC transporter substrate-binding protein [K15598]
  ET464_11585: ABC transporter permease [K15599]
  ET464_11580: ABC transporter ATP-binding protein [K15600]
  modA (ET464_13465): molybdate ABC transporter substrate-binding protein [K02020]
  modB (ET464_13470): molybdate ABC transporter permease subunit [K02018]
  ET464_15295: extracellular solute-binding protein [K02012]
  ET464_15400: ABC transporter substrate-binding protein [K02012]
  ET464_01635: extracellular solute-binding protein [K02012]
  ET464_15300: iron ABC transporter permease [K02011]
  ET464_15405: iron ABC transporter permease [K02011]
  ET464_01640: iron ABC transporter permease [K02011]
  ET464_01645: ABC transporter ATP-binding protein [K02010; EC 7.2.2.7]
  ET464_15305: ABC transporter ATP-binding protein [K02010; EC 7.2.2.7]
  ET464_15410: ABC transporter ATP-binding protein [K02010; EC 7.2.2.7]
  ET464_12960: ABC transporter substrate-binding protein [K11069]
  ET464_12965: ABC transporter permease [K11070]
  ET464_12970: ABC transporter permease [K11071]
  ET464_12975: ABC transporter ATP-binding protein [K11072; EC 7.6.2.11]
  ET464_11160: osmoprotectant ABC transporter substrate-binding protein [K05845]
  ET464_11155: ABC transporter permease [K05846]
  ET464_11165: ABC transporter permease [K05846]
  ET464_11150: ATP-binding cassette domain-containing protein [K05847; EC 7.6.2.9]
  ugpC (ET464_13975): sn-glycerol-3-phosphate ABC transporter ATP-binding protein UgpC [K10112; EC 7.5.2.-]
  ugpC (ET464_02090): sn-glycerol-3-phosphate ABC transporter ATP-binding protein UgpC [K10112; EC 7.5.2.-]
  ET464_09435: extracellular solute-binding protein [K10117]
  ET464_12695: extracellular solute-binding protein [K10117]
  ET464_17735: extracellular solute-binding protein [K10117]
  ET464_17850: extracellular solute-binding protein [K10117]
  ET464_18020: extracellular solute-binding protein [K10117]
  ET464_18180: extracellular solute-binding protein [K10117]
  ET464_18745: extracellular solute-binding protein [K10117]
  ET464_01380: extracellular solute-binding protein [K10117]
  ET464_12690: sugar ABC transporter permease [K10118]
  ET464_17740: sugar ABC transporter permease [K10118]
  ET464_17855: sugar ABC transporter permease [K10118]
  ET464_18010: sugar ABC transporter permease [K10118]
  ET464_18185: sugar ABC transporter permease [K10118]
  ET464_18750: sugar ABC transporter permease [K10118]
  ET464_18805: sugar ABC transporter permease [K10118]
  ET464_01385: sugar ABC transporter permease [K10118]
  ET464_12685: carbohydrate ABC transporter permease [K10119]
  ET464_17745: carbohydrate ABC transporter permease [K10119]
  ET464_17860: carbohydrate ABC transporter permease [K10119]
  ET464_18015: carbohydrate ABC transporter permease [K10119]
  ET464_18190: carbohydrate ABC transporter permease [K10119]
  ET464_18755: carbohydrate ABC transporter permease [K10119]
  ET464_01390: carbohydrate ABC transporter permease [K10119]
  ET464_04735: extracellular solute-binding protein [K17318]
  ET464_09005: sugar ABC transporter substrate-binding protein [K17318]
  ET464_09760: extracellular solute-binding protein [K17318]
  ET464_10650: extracellular solute-binding protein [K17318]
  ET464_11750: sugar ABC transporter substrate-binding protein [K17318]
  ET464_11790: extracellular solute-binding protein [K17318]
  ET464_12110: extracellular solute-binding protein [K17318]
  ET464_12135: extracellular solute-binding protein [K17318]
  ET464_12145: extracellular solute-binding protein [K17318]
  ET464_12290: extracellular solute-binding protein [K17318]
  ET464_15550: extracellular solute-binding protein [K17318]
  ET464_18235: extracellular solute-binding protein [K17318]
  ET464_00270: extracellular solute-binding protein [K17318]
  ET464_01565: extracellular solute-binding protein [K17318]
  ET464_01660: extracellular solute-binding protein [K17318]
  ET464_17630: extracellular solute-binding protein [K17318]
  ET464_17665: extracellular solute-binding protein [K17318]
  ET464_04740: sugar ABC transporter permease [K17319]
  ET464_09015: sugar ABC transporter permease [K17319]
  ET464_09770: sugar ABC transporter permease [K17319]
  ET464_10660: sugar ABC transporter permease [K17319]
  ET464_11800: sugar ABC transporter permease [K17319]
  ET464_12130: sugar ABC transporter permease [K17319]
  ET464_12155: sugar ABC transporter permease [K17319]
  ET464_12285: sugar ABC transporter permease [K17319]
  ET464_15555: sugar ABC transporter permease [K17319]
  ET464_17635: sugar ABC transporter permease [K17319]
  ET464_17655: sugar ABC transporter permease [K17319]
  ET464_18240: sugar ABC transporter permease [K17319]
  ET464_00260: sugar ABC transporter permease [K17319]
  ET464_01570: sugar ABC transporter permease [K17319]
  ET464_01670: sugar ABC transporter permease [K17319]
  ET464_04745: carbohydrate ABC transporter permease [K17320]
  ET464_09010: carbohydrate ABC transporter permease [K17320]
  ET464_09765: carbohydrate ABC transporter permease [K17320]
  ET464_10655: carbohydrate ABC transporter permease [K17320]
  ET464_11795: carbohydrate ABC transporter permease [K17320]
  ET464_12125: carbohydrate ABC transporter permease [K17320]
  ET464_12150: carbohydrate ABC transporter permease [K17320]
  ET464_12280: carbohydrate ABC transporter permease [K17320]
  ET464_15560: carbohydrate ABC transporter permease [K17320]
  ET464_17640: carbohydrate ABC transporter permease [K17320]
  ET464_17660: carbohydrate ABC transporter permease [K17320]
  ET464_18245: carbohydrate ABC transporter permease [K17320]
  ET464_01665: carbohydrate ABC transporter permease [K17320]
  ET464_00305: extracellular solute-binding protein [K10200]
  ET464_00300: sugar ABC transporter permease [K10201]
  ET464_00295: carbohydrate ABC transporter permease [K10202]
  ET464_17535: carbohydrate ABC transporter substrate-binding protein [K10240]
  ET464_17540: sugar ABC transporter permease [K10241]
  ET464_17545: carbohydrate ABC transporter permease [K10242]
  ET464_06440: sugar ABC transporter substrate-binding protein [K10546]
  ET464_06430: sugar ABC transporter permease [K10547]
  ET464_06435: ATP-binding cassette domain-containing protein [K10548; EC 7.5.2.-]
  ET464_04270: BMP family ABC transporter substrate-binding protein [K07335]
  ET464_14555: BMP family ABC transporter substrate-binding protein [K07335]
  ET464_14545: ABC transporter permease [K23535]
  ET464_14540: ABC transporter permease [K23536]
  ET464_04275: ABC transporter ATP-binding protein [K23537]
  ET464_14550: ABC transporter ATP-binding protein [K23537]
  ET464_14725: hypothetical protein [K10439]
  ET464_00335: LacI family transcriptional regulator [K10439]
  mglB (ET464_14720): galactose/glucose ABC transporter substrate-binding protein MglB [K10540]
  mglC (ET464_14710): galactose/methyl galactoside ABC transporter permease MglC [K10541]
  ET464_14715: sugar ABC transporter ATP-binding protein [K10542; EC 7.5.2.11]
  ET464_13270: ABC transporter substrate-binding protein [K05813]
  ET464_10525: ABC transporter substrate-binding protein [K05813]
  ET464_13285: sugar ABC transporter permease [K05814]
  ET464_10515: sugar ABC transporter permease [K05814]
  ET464_10520: carbohydrate ABC transporter permease [K05815]
  ET464_13280: carbohydrate ABC transporter permease [K05815]
  ET464_09345: phosphate ABC transporter substrate-binding protein [K02040]
  pstC (ET464_09340): phosphate ABC transporter permease subunit PstC [K02037]
  pstB (ET464_09325): phosphate ABC transporter ATP-binding protein [K02036; EC 7.3.2.1]
  ET464_09330: phosphate ABC transporter ATP-binding protein [K02036; EC 7.3.2.1]
  ET464_11480: phosphate/phosphite/phosphonate ABC transporter substrate-binding protein [K02044]
  ET464_17780: phosphate/phosphite/phosphonate ABC transporter substrate-binding protein [K02044]
  ET464_11470: ABC transporter permease subunit [K02042]
  phnE (ET464_11475): phosphonate ABC transporter, permease protein PhnE [K02042]
  phnE (ET464_17765): phosphonate ABC transporter, permease protein PhnE [K02042]
  phnE (ET464_17770): phosphonate ABC transporter, permease protein PhnE [K02042]
  ET464_06010: ATP-binding cassette domain-containing protein [K02041; EC 7.3.2.2]
  phnC (ET464_11465): phosphonate ABC transporter ATP-binding protein [K02041; EC 7.3.2.2]
  phnC (ET464_17775): phosphonate ABC transporter ATP-binding protein [K02041; EC 7.3.2.2]
  ET464_13070: basic amino acid ABC transporter substrate-binding protein [K10036]
  ET464_13065: amino acid ABC transporter permease [K10037]
  ET464_13060: amino acid ABC transporter ATP-binding protein [K10038; EC 7.4.2.1]
  ET464_04635: amino acid ABC transporter permease [K10009]
  ET464_04630: amino acid ABC transporter ATP-binding protein [K10010; EC 7.4.2.1]
  ET464_13040: transporter substrate-binding domain-containing protein [K16957]
  ET464_13030: amino acid ABC transporter permease [K16959]
  ET464_13025: amino acid ABC transporter ATP-binding protein [K16960; EC 7.4.2.1]
  ET464_14265: transporter substrate-binding domain-containing protein [K17077]
  ET464_14270: amino acid ABC transporter ATP-binding protein [K23060; EC 7.4.2.1]
  ET464_11865: ABC transporter substrate-binding protein [K02073]
  ET464_11870: ABC transporter permease [K02072]
  ET464_11875: ATP-binding cassette domain-containing protein [K02071]
  ET464_16235: peptide ABC transporter substrate-binding protein [K15580]
  ET464_16240: ABC transporter permease [K15581]
  ET464_16245: ABC transporter permease [K15582]
  ET464_16250: ABC transporter ATP-binding protein [K15583]
  ET464_16255: ATP-binding cassette domain-containing protein [K10823]
  ET464_04710: zinc ABC transporter substrate-binding protein [K09815]
  ET464_07480: ABC transporter substrate-binding protein [K09815]
  ET464_04705: metal ABC transporter permease [K09816]
  ET464_07475: ABC transporter ATP-binding protein [K09817; EC 7.2.2.20]
  ET464_04020: biotin transporter BioY [K03523]
  ET464_11130: energy-coupling factor transporter transmembrane protein EcfT [K16785]
  ET464_11725: energy-coupling factor transporter transmembrane protein EcfT [K16785]
  ET464_04025: ATP-binding cassette domain-containing protein [K16786; EC 7.-.-.-]
  ET464_13430: permease [K20460]
  ET464_13425: hypothetical protein [K20461]
  ET464_13435: ABC transporter ATP-binding protein [K20459]
  ET464_16810: ABC transporter permease [K09811]
  ftsE (ET464_16805): cell division ATP-binding protein FtsE [K09812]
  ET464_06550: ABC transporter ATP-binding protein [K18889]
  ET464_15920: ATP-binding cassette domain-containing protein [K18889]
  ET464_02165: ABC transporter ATP-binding protein [K18889]
  ET464_11820: ABC transporter ATP-binding protein [K18889]
  ET464_15925: ABC transporter ATP-binding protein [K18890]
  ET464_16150: ABC transporter ATP-binding protein [K18890]
  ET464_02170: ABC transporter ATP-binding protein [K18890]
  ET464_06545: ABC transporter ATP-binding protein [K18890]
  ET464_11825: ABC transporter ATP-binding protein [K18890]
  ET464_08315: ABC transporter ATP-binding protein [K18104; EC 7.6.2.2]
  ET464_16890: ABC transporter ATP-binding protein [K18887]
  ET464_05865: ABC transporter ATP-binding protein [K18887]
  ET464_16895: ABC transporter ATP-binding protein [K18888]
  ET464_05860: ABC transporter ATP-binding protein [K18888]
  ET464_16370: ATP-binding cassette domain-containing protein [K05685; EC 7.6.2.-]
  lsa (ET464_04600): Lsa family ABC-F type ribosomal protection protein [K19350]
